Predicted complex IL17RC-RNF167
Organism: Homo sapiens
Complex Portal accession: CPX-18403

Components:
- IL17RC (Interleukin-17 receptor C, UniProt Q8NAC3)
- RNF167 (E3 ubiquitin-protein ligase RNF167, UniProt Q9H6Y7)

hu.MAP: huMAP3_08379.1
Evidence: machine learning method evidence used in automatic assertion (ECO:0008004)